Gluconeogenesis in Microbacterium terrae

Class: Carbohydrate biosynthesis. Proteins placed by automatic annotation (unreviewed entries).

Member: phosphoenolpyruvate carboxykinase (GTP) (EC 4.1.1.32). Genes: pckG (RS81_01876, A0A0M2GZT3)
  oxaloacetate + GTP = phosphoenolpyruvate + GDP + CO2 [RHEA:10388]
Member: fructose-bisphosphatase (EC 3.1.3.11). Genes: glpX (RS81_01803, A0A0M2H7C9)
  beta-D-fructose 1,6-bisphosphate + H2O = beta-D-fructose 6-phosphate + phosphate [RHEA:11064]
Member: glucose-6-phosphate isomerase (EC 5.3.1.9). Genes: pgi_1 (RS81_02581, A0A0M2H4K1)
  alpha-D-glucose 6-phosphate = beta-D-fructose 6-phosphate [RHEA:11816]
Member: triose-phosphate isomerase (EC 5.3.1.1). Genes: tpiA (RS81_03109, A0A0M2H391)
  D-glyceraldehyde 3-phosphate = dihydroxyacetone phosphate [RHEA:18585]
Member: pyruvate carboxylase (EC 6.4.1.1). Genes: accA1_1 (RS81_01417, A0A0M2HAZ6)
  hydrogencarbonate + pyruvate + ATP = oxaloacetate + ADP + phosphate + H(+) [RHEA:20844]
